Clusters of the STRING functional association network
Organism: Trifolium pratense

Mixed, incl. Leucine rich repeat 4, and F-box-like: L195_g049418, L195_g051743, L195_g033233, L195_g036812, L195_g039074
Ccdc97-like, and Hypoxia induced protein, domain: L195_g051875, L195_g049611, L195_g034991, L195_g010727, L195_g012600
F-box-like, and EamA domain: L195_g045246, L195_g045419, L195_g046227, L195_g019629, L195_g013556
Mixed, incl. Regulation of body fluid levels, and Zinc finger, C3HC-like: L195_g058733, L195_g050916, L195_g059597, L195_g061811, L195_g054360, L195_g064231, L195_g031972, L195_g035221, L195_g039177, L195_g040735, L195_g041560, L195_g042975, L195_g045672, L195_g017560, L195_g018195, L195_g002269, L195_g006572, L195_g010606, L195_g010799
Mixed, incl. Regulation of body fluid levels, and Basic helix-loop-helix (bHLH) transcription factors ALC-like, plant: L195_g050916, L195_g059597, L195_g061811, L195_g054360, L195_g064231, L195_g031972, L195_g040735, L195_g041560, L195_g042975, L195_g045672, L195_g017560, L195_g018195, L195_g002269
Mixed, incl. Regulation of body fluid levels, and Transcription factor DIVARICATA-like: L195_g050916, L195_g059597, L195_g061811, L195_g041560, L195_g042975, L195_g045672
Zinc finger, C3HC-like, and Zinc finger, C3HC4 type (RING finger): L195_g058733, L195_g035221, L195_g006572, L195_g010606, L195_g010799
Mixed, incl. Myb/SANT-like DNA-binding domain 4, and The RING-variant domain is a C4HC3 zinc-finger like motif found in a number of cellular and viral proteins. Some of these proteins have been shown both in vivo and in vitro to have ubiquitin E3 ligase activity.: L195_g048809, L195_g049002, L195_g058345, L195_g058793, L195_g050844, L195_g051921, L195_g053505, L195_g048337, L195_g056400, L195_g028387, L195_g028697, L195_g029637, L195_g032047, L195_g032216, L195_g033327, L195_g036669, L195_g039523, L195_g041053, L195_g041738, L195_g042624, L195_g043357, L195_g043989, L195_g044377, L195_g044966, L195_g046530, L195_g018004, L195_g021996, L195_g022321, L195_g018121, L195_g002177, L195_g005653, L195_g009698, L195_g010868, L195_g011972, L195_g012585
Mostly uncharacterized, incl. XMAP215 family, and The RING-variant domain is a C4HC3 zinc-finger like motif found in a number of cellular and viral proteins. Some of these proteins have been shown both in vivo and in vitro to have ubiquitin E3 ligase activity.: L195_g048809, L195_g049002, L195_g058345, L195_g058793, L195_g050844, L195_g051921, L195_g053505, L195_g048337, L195_g056400, L195_g028697, L195_g029637, L195_g032216, L195_g033327, L195_g036669, L195_g039523, L195_g041053, L195_g041738, L195_g042624, L195_g043357, L195_g043989, L195_g044377, L195_g044966, L195_g046530, L195_g018121, L195_g002177, L195_g009698, L195_g010868
Mostly uncharacterized, incl. Armadillo repeat protein ABAP1/ARIA, and Protein PELPK2: L195_g048809, L195_g058345, L195_g058793, L195_g053505, L195_g048337, L195_g056400, L195_g029637, L195_g033327, L195_g036669, L195_g044377, L195_g044966, L195_g002177, L195_g009698, L195_g010868
Mixed, incl. Armadillo repeat protein ABAP1/ARIA, and Protein PELPK2: L195_g058793, L195_g029637, L195_g033327, L195_g036669, L195_g044377, L195_g044966, L195_g009698, L195_g010868
Mixed, incl. PRA1 family protein, and Protein phosphatase 2C: L195_g048809, L195_g058345, L195_g053505, L195_g048337, L195_g056400, L195_g002177
Mixed, incl. XMAP215 family, and Transcription factor RADIALIS-like: L195_g049002, L195_g032216, L195_g039523, L195_g041738, L195_g042624, L195_g046530
Mixed, incl. Alcohol dehydrogenase transcription factor Myb/SANT-like, and G-box binding protein MFMR: L195_g028387, L195_g018004, L195_g021996, L195_g022321, L195_g005653, L195_g012585
Mixed, incl. Cupin-like domain 8, and Ion channel CASTOR/POLLUX/SYM8-like: L195_g059586, L195_g060444, L195_g052256, L195_g054720, L195_g055599, L195_g033300, L195_g034655, L195_g035064, L195_g040997, L195_g041398, L195_g047888, L195_g017262, L195_g020814, L195_g021488, L195_g023063, L195_g002846, L195_g004375, L195_g004412, L195_g004788, L195_g006638, L195_g008847, L195_g009707, L195_g011625, L195_g014824
Mixed, incl. Cupin-like domain 8, and Ion channel CASTOR/POLLUX/SYM8-like: L195_g052256, L195_g054720, L195_g033300, L195_g034655, L195_g035064, L195_g040997, L195_g041398, L195_g047888, L195_g017262, L195_g021488, L195_g002846, L195_g004375, L195_g004412, L195_g004788, L195_g006638, L195_g008847, L195_g009707, L195_g011625, L195_g014824
Mixed, incl. Cupin-like domain 8, and Ion channel CASTOR/POLLUX/SYM8-like: L195_g052256, L195_g033300, L195_g034655, L195_g035064, L195_g040997, L195_g041398, L195_g047888, L195_g017262, L195_g002846, L195_g004412, L195_g004788, L195_g009707, L195_g011625, L195_g014824
Mixed, incl. Ion channel CASTOR/POLLUX/SYM8-like, and Histone H4-R3 methylation: L195_g052256, L195_g047888, L195_g017262, L195_g002846, L195_g004788, L195_g014824
Mixed, incl. Cupin-like domain 8, and Outer kinetochore: L195_g034655, L195_g035064, L195_g040997, L195_g041398, L195_g009707, L195_g011625
(1->3)-beta-D-glucan metabolic process, and Alanine transport: L195_g048436, L195_g048654, L195_g050451, L195_g050622, L195_g051734, L195_g054445, L195_g056514, L195_g028794, L195_g029554, L195_g031928, L195_g032462, L195_g034889, L195_g036836, L195_g036889, L195_g036947, L195_g036992, L195_g037303, L195_g039238, L195_g039413, L195_g040227, L195_g040902, L195_g042856, L195_g043252, L195_g047144, L195_g015140, L195_g015383, L195_g017776, L195_g017691, L195_g018503, L195_g019003, L195_g020339, L195_g020745, L195_g022745, L195_g024475, L195_g024620, L195_g014886, L195_g026543, L195_g000222, L195_g000262, L195_g002007, L195_g002076, L195_g002440, L195_g002951, L195_g003087, L195_g005070, L195_g005230, L195_g005432, L195_g005540, L195_g008594, L195_g009107, L195_g010375, L195_g010725, L195_g011740, L195_g012018, L195_g012640, L195_g014343, L195_g012652
(1->3)-beta-D-glucan metabolic process, and Alanine transport: L195_g048436, L195_g048654, L195_g050451, L195_g050622, L195_g051734, L195_g054445, L195_g056514, L195_g028794, L195_g029554, L195_g032462, L195_g034889, L195_g036836, L195_g036889, L195_g036947, L195_g036992, L195_g039238, L195_g040227, L195_g040902, L195_g042856, L195_g043252, L195_g047144, L195_g015140, L195_g015383, L195_g017776, L195_g017691, L195_g018503, L195_g019003, L195_g020339, L195_g022745, L195_g024475, L195_g024620, L195_g014886, L195_g026543, L195_g000222, L195_g000262, L195_g002007, L195_g002076, L195_g002440, L195_g003087, L195_g005070, L195_g005230, L195_g005432, L195_g008594, L195_g009107, L195_g010375, L195_g010725, L195_g011740, L195_g014343, L195_g012652
Glycosyl transferase, family 48, and 1,3-beta-glucan synthase subunit FKS1: L195_g048436, L195_g051734, L195_g054445, L195_g056514, L195_g028794, L195_g032462, L195_g036947, L195_g039238, L195_g040227, L195_g040902, L195_g015140, L195_g015383, L195_g017776, L195_g017691, L195_g018503, L195_g019003, L195_g022745, L195_g024475, L195_g024620, L195_g014886, L195_g026543, L195_g000222, L195_g000262, L195_g002007, L195_g002076, L195_g002440, L195_g003087, L195_g005070, L195_g005230, L195_g005432, L195_g008594, L195_g009107, L195_g010375, L195_g010725, L195_g011740, L195_g014343
Glycosyl transferase, family 48, and 1,3-beta-glucan synthase subunit FKS1: L195_g048436, L195_g054445, L195_g056514, L195_g028794, L195_g032462, L195_g036947, L195_g039238, L195_g040227, L195_g040902, L195_g015140, L195_g015383, L195_g017691, L195_g018503, L195_g019003, L195_g022745, L195_g024620, L195_g014886, L195_g026543, L195_g000222, L195_g000262, L195_g002007, L195_g002076, L195_g003087, L195_g005070, L195_g005230, L195_g005432, L195_g008594, L195_g010375, L195_g010725, L195_g011740
Glycosyl transferase, family 48, and Vta1 like: L195_g054445, L195_g056514, L195_g028794, L195_g036947, L195_g039238, L195_g040227, L195_g040902, L195_g015140, L195_g015383, L195_g018503, L195_g019003, L195_g024620, L195_g014886, L195_g000222, L195_g000262, L195_g002007, L195_g002076, L195_g003087, L195_g005070, L195_g005230, L195_g005432, L195_g008594, L195_g010375, L195_g010725
Glycosyl transferase, family 48: L195_g054445, L195_g056514, L195_g036947, L195_g040227, L195_g015140, L195_g018503, L195_g019003, L195_g024620, L195_g014886, L195_g000222, L195_g002007, L195_g002076, L195_g005070, L195_g005230, L195_g005432, L195_g008594, L195_g010725
Glycosyl transferase, family 48: L195_g054445, L195_g056514, L195_g036947, L195_g040227, L195_g018503, L195_g019003, L195_g024620, L195_g014886, L195_g005070, L195_g005230, L195_g005432, L195_g010725
Glycosyl transferase, family 48: L195_g054445, L195_g018503, L195_g019003, L195_g024620, L195_g014886, L195_g005230
Glycosyl transferase, family 48: L195_g056514, L195_g036947, L195_g040227, L195_g005070, L195_g005432, L195_g010725
Transcription factor, GATA, plant, and Vta1 like: L195_g028794, L195_g039238, L195_g015383, L195_g003087, L195_g010375
Alanine transport, and Sugar phosphate transporter: L195_g048654, L195_g050451, L195_g050622, L195_g029554, L195_g034889, L195_g036836, L195_g036889, L195_g036992, L195_g042856, L195_g043252, L195_g047144, L195_g020339, L195_g012652
Alanine transport, and Callose deposition in cell wall: L195_g048654, L195_g050451, L195_g036836, L195_g042856, L195_g043252, L195_g020339
ACT domain, and DCD domain-containing protein NRP-like: L195_g049161, L195_g030272, L195_g030493, L195_g017080, L195_g025091
Mixed, incl. SET domain, and Pollen allergen Ole e 1 family: L195_g046085, L195_g047769, L195_g019967, L195_g020796, L195_g003211, L195_g006386, L195_g012913
Mixed, incl. Gamma-tubulin complex, and Protein NEDD1: L195_g052063, L195_g054724, L195_g027089, L195_g027384, L195_g031368, L195_g033112, L195_g034562, L195_g035447, L195_g037225, L195_g037826, L195_g038857, L195_g039375, L195_g041739, L195_g041845, L195_g045498, L195_g047072, L195_g047631, L195_g015003, L195_g015317, L195_g015321, L195_g015593, L195_g015641, L195_g015809, L195_g016472, L195_g017682, L195_g017768, L195_g017786, L195_g018026, L195_g018742, L195_g019715, L195_g020448, L195_g021063, L195_g025081, L195_g025909, L195_g026613, L195_g000985, L195_g000984, L195_g001600, L195_g001794, L195_g002490, L195_g002679, L195_g002768, L195_g003611, L195_g005004, L195_g005574, L195_g005562, L195_g006267, L195_g006348, L195_g007294, L195_g004419, L195_g008802, L195_g011960, L195_g011973, L195_g012104, L195_g012286, L195_g013782
Mixed, incl. Gamma-tubulin complex, and Protein NEDD1: L195_g052063, L195_g054724, L195_g027384, L195_g033112, L195_g034562, L195_g035447, L195_g037225, L195_g037826, L195_g039375, L195_g041739, L195_g041845, L195_g045498, L195_g047072, L195_g015003, L195_g015317, L195_g015321, L195_g015593, L195_g015809, L195_g016472, L195_g017682, L195_g017768, L195_g017786, L195_g018026, L195_g018742, L195_g019715, L195_g020448, L195_g021063, L195_g025081, L195_g025909, L195_g026613, L195_g000985, L195_g000984, L195_g001600, L195_g001794, L195_g002490, L195_g002679, L195_g002768, L195_g003611, L195_g005004, L195_g005574, L195_g006267, L195_g006348, L195_g007294, L195_g004419, L195_g008802, L195_g011960, L195_g011973, L195_g012104, L195_g012286, L195_g013782
Mixed, incl. Gamma-tubulin complex, and Protein NEDD1: L195_g052063, L195_g054724, L195_g027384, L195_g033112, L195_g034562, L195_g035447, L195_g037225, L195_g037826, L195_g039375, L195_g041739, L195_g045498, L195_g047072, L195_g015003, L195_g015317, L195_g015321, L195_g015593, L195_g015809, L195_g017768, L195_g017786, L195_g018026, L195_g018742, L195_g019715, L195_g020448, L195_g025081, L195_g025909, L195_g026613, L195_g000985, L195_g000984, L195_g001600, L195_g002490, L195_g002768, L195_g003611, L195_g005004, L195_g005574, L195_g006267, L195_g007294, L195_g004419, L195_g008802, L195_g011960, L195_g011973, L195_g012104, L195_g012286, L195_g013782
Mixed, incl. Gamma-tubulin complex, and Protein NEDD1: L195_g052063, L195_g054724, L195_g027384, L195_g033112, L195_g034562, L195_g035447, L195_g037225, L195_g039375, L195_g041739, L195_g045498, L195_g047072, L195_g015003, L195_g015317, L195_g015321, L195_g015593, L195_g015809, L195_g017768, L195_g017786, L195_g018026, L195_g018742, L195_g020448, L195_g025081, L195_g026613, L195_g000985, L195_g000984, L195_g001600, L195_g002490, L195_g002768, L195_g005004, L195_g005574, L195_g006267, L195_g007294, L195_g004419, L195_g008802, L195_g011960, L195_g011973, L195_g012286, L195_g013782
Gamma-tubulin complex, and Protein NEDD1: L195_g052063, L195_g054724, L195_g033112, L195_g034562, L195_g035447, L195_g037225, L195_g039375, L195_g041739, L195_g045498, L195_g047072, L195_g015003, L195_g015317, L195_g015321, L195_g015593, L195_g015809, L195_g017768, L195_g017786, L195_g018026, L195_g018742, L195_g020448, L195_g025081, L195_g026613, L195_g000985, L195_g000984, L195_g001600, L195_g002490, L195_g005574, L195_g007294, L195_g004419, L195_g008802, L195_g011973, L195_g012286, L195_g013782
Gamma-tubulin complex, and Protein NEDD1: L195_g052063, L195_g054724, L195_g033112, L195_g035447, L195_g037225, L195_g039375, L195_g041739, L195_g045498, L195_g047072, L195_g015003, L195_g015317, L195_g015321, L195_g015593, L195_g015809, L195_g017786, L195_g018026, L195_g018742, L195_g020448, L195_g025081, L195_g026613, L195_g000985, L195_g000984, L195_g001600, L195_g005574, L195_g004419, L195_g008802, L195_g011973, L195_g012286
Gamma-tubulin complex, and Protein NEDD1: L195_g052063, L195_g054724, L195_g033112, L195_g035447, L195_g037225, L195_g039375, L195_g041739, L195_g045498, L195_g047072, L195_g015003, L195_g015317, L195_g015321, L195_g015809, L195_g017786, L195_g020448, L195_g025081, L195_g026613, L195_g001600, L195_g005574, L195_g004419, L195_g012286
